Organism: Helicobacter muridarum. Proteins placed by automatic annotation (unreviewed entries).

Sub-pathway: (S)-malate from fumarate
Step 1 of 1: fumarate hydratase (EC 4.2.1.2). Genes: fumC (NCTC12714_00525, A0A099TZ74)
  (S)-malate = fumarate + H2O [RHEA:12460]

Sub-pathway: oxaloacetate from (S)-malate (quinone route)
Step 1 of 1: malate dehydrogenase (quinone) (EC 1.1.5.4). Genes: mqo (NCTC12714_01599, A0A099TXY5)
  (S)-malate + a quinone = a quinol + oxaloacetate [RHEA:46012]

Sub-pathway: isocitrate from oxaloacetate
Step 1 of 2: citrate synthase (unknown stereospecificity) (EC 2.3.3.16); citrate (Si)-synthase (EC 2.3.3.1). Genes: gltA (NCTC12714_01200, A0A099TUV9), prpC (NCTC12714_00229, A0A099TXY3)
  oxaloacetate + acetyl-CoA + H2O = citrate + CoA + H(+) [RHEA:16845]
Step 2 of 2: aconitate hydratase (EC 4.2.1.3); 2-methylisocitrate dehydratase (EC 4.2.1.99). Genes: acnB (NCTC12714_00819, A0A099TZJ7)
  citrate = D-threo-isocitrate [RHEA:10336]
  (2S,3R)-3-hydroxybutane-1,2,3-tricarboxylate = 2-methyl-cis-aconitate + H2O [RHEA:17941]

Sub-pathway: succinate from succinyl-CoA (ligase route)
Step 1 of 1: succinate--CoA ligase (ADP-forming) (EC 6.2.1.5); succinate--CoA ligase (GDP-forming) (EC 6.2.1.4). Genes: sucD (NCTC12714_00367, A0A099TWW3), sucC (NCTC12714_00366, A0A099TYE6)
  succinate + ATP + CoA = succinyl-CoA + ADP + phosphate [RHEA:17661]
  GTP + succinate + CoA = succinyl-CoA + GDP + phosphate [RHEA:22120]

Pathway: tricarboxylic acid cycle (carbohydrate metabolism) in Helicobacter muridarum.
